Tetrahydrofolate biosynthesis in Hansenula anomala

Class: Cofactor biosynthesis. Proteins placed by automatic annotation (unreviewed entries).

Sub-pathway: 4-aminobenzoate from chorismate
Step 1 of 2: aminodeoxychorismate synthase (EC 2.6.1.85). Genes: WICANDRAFT_30114 (A0A1E3P5F1)
  chorismate + L-glutamine = 4-amino-4-deoxychorismate + L-glutamate [RHEA:11672]

Sub-pathway: 7,8-dihydrofolate from 2-amino-4-hydroxy-6-hydroxymethyl-7,8-dihydropteridine diphosphate and 4-aminobenzoate
Step 1 of 2: dihydropteroate synthase (EC 2.5.1.15); 2-amino-4-hydroxy-6-hydroxymethyldihydropteridine diphosphokinase (EC 2.7.6.3). Genes: WICANDRAFT_79883 (A0A1E3P1Z1)
  (7,8-dihydropterin-6-yl)methyl diphosphate + 4-aminobenzoate = 7,8-dihydropteroate + diphosphate [RHEA:19949]
  6-hydroxymethyl-7,8-dihydropterin + ATP = (7,8-dihydropterin-6-yl)methyl diphosphate + AMP + H(+) [RHEA:11412]

Not placed at a step:
Other members. Genes: WICANDRAFT_24901 (A0A1E3PAV1)
